L-alanine degradation via dehydrogenase pathway in Streptomyces variegatus

Class: Amino-acid degradation. Proteins placed by automatic annotation (unreviewed entries).

Sub-pathway: NH(3) and pyruvate from L-alanine
Step 1 of 1: alanine dehydrogenase (EC 1.4.1.1). Genes: UK15_28105 (A0A0M2GLT7)
  L-alanine + NAD(+) + H2O = pyruvate + NH4(+) + NADH + H(+) [RHEA:18405]
